One subsystem of EMBL GEMs Enterococcus devriesei DSM 22802, a genome-scale metabolic model of Enterococcus devriesei DSM 22802: 9 reactions and 7 genes.
The model file names no subsystems; reactions are grouped by the subsystem or pathway that their identifiers have in BiGG, VMH, KEGG or MetaCyc, so a group may be only a fragment of its pathway.

1. Alkaline phosphatase  Dihydroneopterin, EC 3.1.3.1
   2-Amino-4-hydroxy-6-(erythro-1,2,3-trihydroxypropyl)dihydropteridine triphosphate + 3 H2O -> Dihydroneopterin + 2 H+ + 3 Phosphate  (cytosol)
   Genes: ACWOEV_RS05650 [WP_071862477_1]

2. Glycolaldehyde dehydrogenase, EC 1.2.1.21
   Glycolaldehyde + H2O + NAD+ -> Glycolate + 2 H+ + NADH  (cytosol)
   Genes: ACWOEV_RS09200 [WP_071863049_1]

3. 5 formethyltetrahydrofolate cyclo ligase, EC 6.3.3.2
   5-Formyltetrahydrofolate + ATP -> ADP + 5,10-Methenyltetrahydrofolate + Phosphate  (cytosol)
   Genes: ACWOEV_RS00210 [WP_071860988_1]

4. Methenyltetrahydrofolate cyclohydrolase, EC 3.5.4.9
   H2O + 5,10-Methenyltetrahydrofolate <-> 10-Formyltetrahydrofolate + H+  (cytosol)
   Genes: ACWOEV_RS00905 [WP_071860859_1] or ACWOEV_RS07845 [WP_071861346_1]

5. Methylenetetrahydrofolate dehydrogenase (NADP), EC 1.5.1.5
   5,10-Methylenetetrahydrofolate + NADP+ <-> 5,10-Methenyltetrahydrofolate + NADPH  (cytosol)
   Genes: ACWOEV_RS00905 [WP_071860859_1]

6. Tetrahydrofolate aminomethyltransferase, EC 2.1.2.10
   H2O + 5,10-Methenyltetrahydrofolate -> 5-Formyltetrahydrofolate + H+  (cytosol)
   Genes: glyA [WP_071860799_1]

7. 5-Formyltetrahydrofolate, EC 2.1.2.5
   5-Formyltetrahydrofolate + L-Glutamate + H+ -> 5,6,7,8-Tetrahydrofolate + N-Formyl-L-glutamate  (cytosol)

8. Formate-tetrahydrofolate ligase, EC 6.3.4.3
   ATP + Formate + 5,6,7,8-Tetrahydrofolate -> 10-Formyltetrahydrofolate + ADP + Phosphate  (cytosol)
   Genes: ACWOEV_RS00905 [WP_071860859_1] or ACWOEV_RS07845 [WP_071861346_1]

9. Glycine Cleavage System, EC 2.1.2.10
   Glycine + NAD+ + 5,6,7,8-Tetrahydrofolate -> CO2 + 5,10-Methylenetetrahydrofolate + NADH + Ammonium  (cytosol)
   Genes: ACWOEV_RS01210 [WP_071860805_1]

Subsystem: Folate Metabolism